One subsystem of Gut microbiome atlas model msp_0503, a genome-scale metabolic model of Coraliomargarita sp. CAG:312 (metagenomic species pangenome msp_0503): 6 reactions.
The model file names no subsystems; reactions are grouped by the subsystem or pathway that their identifiers have in BiGG, VMH, KEGG or MetaCyc, so a group may be only a fragment of its pathway.

1. 4-Carboxymethylenebut-2-en-4-olide lactonohydrolase, EC 3.1.1.45
   H2O + 4-Carboxymethylenebut-2-en-4-olide → H+ + Maleylacetate  (cytosol)

2. rxn03691, EC 5.5.1.1
   H+ + 3-Chloro-cis,cis-muconate ⇌ CO2 + Cl- + Protoanemonin  (cytosol)

3. Protoanemonin lactonohydrolase, EC 3.1.1.45
   H2O + Protoanemonin → H+ + cis-Acetylacrylate  (cytosol)

4. rxn03801, EC 3.1.1.45
   H2O + cis-2-Chlorodienelactone → H+ + 2-Chloromaleylacetate  (cytosol)

5. 4-carboxymethylenebut-2-en-4-olide lactonohydrolase, EC 3.1.1.45
   H2O + 2,5-Dichloro-carboxymethylenebut-2-en-4-olide → H+ + 2,5-Dichloro-4-oxohex-2-enedioate  (cytosol)

6. 4-carboxymethylenebut-2-en-4-olide lactonohydrolase, EC 3.1.1.45
   H2O + trans-4-Carboxymethylenebut-2-en-4-olide → H+ + Maleylacetate  (cytosol)

Subsystem: Chlorocyclohexane and chlorobenzene degradation